Fatty acid biosynthesis in Bordetella pertussis 18323

Class: Lipid metabolism. Proteins placed by automatic annotation (unreviewed entries).

Member: enoyl-[acyl-carrier-protein] reductase (NADH) (EC 1.3.1.9). Genes: fabI (BN118_0217, A0A0T7CJF6), fabI (BN118_1341, A0A0T7CMD7)
  a 2,3-saturated acyl-[ACP] + NAD(+) = a (2E)-enoyl-[ACP] + NADH + H(+) [RHEA:10240]
Member: beta-ketoacyl-[acyl-carrier-protein] synthase III (EC 2.3.1.180). Genes: fabH (BN118_2650, A0A0T7CRA3)
  malonyl-[ACP] + acetyl-CoA + H(+) = 3-oxobutanoyl-[ACP] + CO2 + CoA [RHEA:12080]
Member: 3-oxoacyl-[acyl-carrier-protein] reductase (EC 1.1.1.100). Genes: fabG (BN118_2648, A0A0T7CRD2)
  a (3R)-hydroxyacyl-[ACP] + NADP(+) = a 3-oxoacyl-[ACP] + NADPH + H(+) [RHEA:17397]
Member: beta-ketoacyl-[acyl-carrier-protein] synthase I (EC 2.3.1.41); beta-ketoacyl-[acyl-carrier-protein] synthase II (EC 2.3.1.179). Genes: fabF (BN118_2646, A0A0T7CRE8)
  a fatty acyl-[ACP] + malonyl-[ACP] + H(+) = a 3-oxoacyl-[ACP] + holo-[ACP] + CO2 [RHEA:22836]
  (9Z)-hexadecenoyl-[ACP] + malonyl-[ACP] + H(+) = 3-oxo-(11Z)-octadecenoyl-[ACP] + holo-[ACP] + CO2 [RHEA:55040]
Other members. Genes: BN118_1463 (A0A0T7CMQ8), acpP (BN118_2647, A0A0T7CRA6), fabE (BN118_2850, A0A0T7CRV7)
